(R,R)-butane-2,3-diol biosynthesis in Pseudoroseomonas cervicalis ATCC 49957

Class: Polyol metabolism. Proteins placed by automatic annotation (unreviewed entries).

Sub-pathway: (R,R)-butane-2,3-diol from pyruvate
Step 2 of 3: acetolactate decarboxylase (EC 4.1.1.5). Genes: budA (HMPREF0731_1156, D5RJ96)
  (2S)-2-acetolactate + H(+) = (R)-acetoin + CO2 [RHEA:21580]
